Polypeptide chain elongation in Actinomyces graevenitzii C83

Class: Protein biosynthesis. Proteins placed by automatic annotation (unreviewed entries).

Other members. Genes: efp (HMPREF0045_00470, G9PE77)
